TRNA-queuosine biosynthesis in Roseovarius bejariae

Class: tRNA modification. Proteins placed by automatic annotation (unreviewed entries).

Member: preQ1 synthase (EC 1.7.1.13). Genes: queF (FDP25_14760, A0A844D1K6)
  7-aminomethyl-7-carbaguanine + 2 NADP(+) = 7-cyano-7-carbaguanine + 2 NADPH + 3 H(+) [RHEA:13409]
Member: tRNA-guanosine(34) preQ1 transglycosylase (EC 2.4.2.29). Genes: tgt (FDP25_00490, A0A844CGT6)
  7-aminomethyl-7-carbaguanine + guanosine(34) in tRNA = 7-aminomethyl-7-carbaguanosine(34) in tRNA + guanine [RHEA:24104]
Member: S-adenosylmethionine:tRNA ribosyltransferase-isomerase (EC 2.4.99.17). Genes: queA (FDP25_01995, A0A844CHN6)
  7-aminomethyl-7-carbaguanosine(34) in tRNA + S-adenosyl-L-methionine = epoxyqueuosine(34) in tRNA + adenine + L-methionine + 2 H(+) [RHEA:32155]
Member: epoxyqueuosine reductase (EC 1.17.99.6). Genes: queG (FDP25_09125, A0A844CY73)
  epoxyqueuosine(34) in tRNA + AH2 = queuosine(34) in tRNA + A + H2O [RHEA:32159]
